One subsystem of EMBL GEMs Mycobacterium confluentis DSM 44017, a genome-scale metabolic model of Mycobacterium confluentis DSM 44017: 127 reactions and 64 genes.
The model file names no subsystems; reactions are grouped by the subsystem or pathway that their identifiers have in BiGG, VMH, KEGG or MetaCyc, so a group may be only a fragment of its pathway.

1. 1,2 diacylglycerol transport via flipping (periplasm to cytoplasm, n-C14:0)
   1,2-Diacyl-sn-glycerol (ditetradecanoyl, n-C14:0) [periplasm] => 1,2-Diacyl-sn-glycerol (ditetradecanoyl, n-C14:0) [cytosol]

2. 1,2 diacylglycerol transport via flipping (periplasm to cytoplasm, n-C16:0)
   1,2-Diacyl-sn-glycerol (dihexadecanoyl, n-C16:0) [periplasm] => 1,2-Diacyl-sn-glycerol (dihexadecanoyl, n-C16:0) [cytosol]

3. 1,2 diacylglycerol transport via flipping (periplasm to cytoplasm, n-C16:1)
   1,2-Diacyl-sn-glycerol (dihexadec-9-enoyl, n-C16:1) [periplasm] => 1,2-Diacyl-sn-glycerol (dihexadec-9-enoyl, n-C16:1) [cytosol]

4. 2-Acyl-sn-glycero-3-phosphoethanolamine (n-C12:0) transporter via facilitated diffusion (periplasm)
   2-Acyl-sn-glycero-3-phosphoethanolamine (n-C12:0) [periplasm] => 2-Acyl-sn-glycero-3-phosphoethanolamine (n-C12:0) [cytosol]

5. 2-Acyl-sn-glycero-3-phosphoethanolamine (n-C14:0) transporter via facilitated diffusion (periplasm)
   2-Acyl-sn-glycero-3-phosphoethanolamine (n-C14:0) [periplasm] => 2-Acyl-sn-glycero-3-phosphoethanolamine (n-C14:0) [cytosol]

6. 2-Acyl-sn-glycero-3-phosphoethanolamine (n-C14:1) transporter via facilitated diffusion (periplasm)
   2-Acyl-sn-glycero-3-phosphoethanolamine (n-C14:1) [periplasm] => 2-Acyl-sn-glycero-3-phosphoethanolamine (n-C14:1) [cytosol]

7. 2-Acyl-sn-glycero-3-phosphoethanolamine (n-C16:0) transporter via facilitated diffusion (periplasm)
   2-Acyl-sn-glycero-3-phosphoethanolamine (n-C16:0) [periplasm] => 2-Acyl-sn-glycero-3-phosphoethanolamine (n-C16:0) [cytosol]

8. 2-Acyl-sn-glycero-3-phosphoethanolamine (n-C16:1) transporter via facilitated diffusion (periplasm)
   2-Acyl-sn-glycero-3-phosphoethanolamine (n-C16:1) [periplasm] => 2-Acyl-sn-glycero-3-phosphoethanolamine (n-C16:1) [cytosol]

9. 2-Acyl-sn-glycero-3-phosphoethanolamine (n-C18:0) transporter via facilitated diffusion (periplasm)
   2-Acyl-sn-glycero-3-phosphoethanolamine (n-C18:0) [periplasm] => 2-Acyl-sn-glycero-3-phosphoethanolamine (n-C18:0) [cytosol]

10. 2-Acyl-sn-glycero-3-phosphoethanolamine (n-C18:1) transporter via facilitated diffusion (periplasm)
   2-Acyl-sn-glycero-3-phosphoethanolamine (n-C18:1) [periplasm] => 2-Acyl-sn-glycero-3-phosphoethanolamine (n-C18:1) [cytosol]

11. 2-Acyl-sn-glycero-3-phosphoglycerol (n-C12:0) transporter via facilitated diffusion (periplasm)
   2-Acyl-sn-glycero-3-phosphoglycerol (n-C12:0) [periplasm] => 2-Acyl-sn-glycero-3-phosphoglycerol (n-C12:0) [cytosol]

12. 2-Acyl-sn-glycero-3-phosphoglycerol (n-C14:0) transporter via facilitated diffusion (periplasm)
   2-Acyl-sn-glycero-3-phosphoglycerol (n-C14:0) [periplasm] => 2-Acyl-sn-glycero-3-phosphoglycerol (n-C14:0) [cytosol]

13. 2-Acyl-sn-glycero-3-phosphoglycerol (n-C14:1) transporter via facilitated diffusion (periplasm)
   2-Acyl-sn-glycero-3-phosphoglycerol (n-C14:1) [periplasm] => 2-Acyl-sn-glycero-3-phosphoglycerol (n-C14:1) [cytosol]

14. 2-Acyl-sn-glycero-3-phosphoglycerol (n-C16:0) transporter via facilitated diffusion (periplasm)
   2-Acyl-sn-glycero-3-phosphoglycerol (n-C16:0) [periplasm] => 2-Acyl-sn-glycero-3-phosphoglycerol (n-C16:0) [cytosol]

15. 2-Acyl-sn-glycero-3-phosphoglycerol (n-C16:1) transporter via facilitated diffusion (periplasm)
   2-Acyl-sn-glycero-3-phosphoglycerol (n-C16:1) [periplasm] => 2-Acyl-sn-glycero-3-phosphoglycerol (n-C16:1) [cytosol]

16. 2-Acyl-sn-glycero-3-phosphoglycerol (n-C18:0) transporter via facilitated diffusion (periplasm)
   2-Acyl-sn-glycero-3-phosphoglycerol (n-C18:0) [periplasm] => 2-Acyl-sn-glycero-3-phosphoglycerol (n-C18:0) [cytosol]

17. 2-Acyl-sn-glycero-3-phosphoglycerol (n-C18:1) transporter via facilitated diffusion (periplasm)
   2-Acyl-sn-glycero-3-phosphoglycerol (n-C18:1) [periplasm] => 2-Acyl-sn-glycero-3-phosphoglycerol (n-C18:1) [cytosol]

18. H+/Isovalerate symport (periplasm)
   H+ [periplasm] + 3-Methylbutanoic acid [periplasm] => H+ [cytosol] + 3-Methylbutanoic acid [cytosol]
   Genes: WP_085153918.1

19. Na+/Isovalerate symport (periplasm)
   Sodium [periplasm] + 3-Methylbutanoic acid [periplasm] => Sodium [cytosol] + 3-Methylbutanoic acid [cytosol]
   Genes: WP_085153918.1

20. 3OXOADPt LPAREN pp RPAREN
   H+ [periplasm] + 3-Oxoadipate [periplasm] <=> H+ [cytosol] + 3-Oxoadipate [cytosol]
   Genes: WP_085152060.1

21. 4 hydroxyphenylacetate transport in via proton symport periplasm
   H+ [periplasm] + 4-Hydroxyphenylacetate [periplasm] => H+ [cytosol] + 4-Hydroxyphenylacetate [cytosol]
   Genes: WP_085149648.1 or WP_085153101.1

22. Acetate reversible transport via proton symport (periplasm)
   Acetate [periplasm] + H+ [periplasm] <=> Acetate [cytosol] + H+ [cytosol]
   Genes: WP_085153918.1

23. Na+/Acetate symport (periplasm)
   Acetate [periplasm] + Sodium [periplasm] <=> Acetate [cytosol] + Sodium [cytosol]
   Genes: WP_085153918.1

24. 2-oxoglutarate reversible transport via symport (periplasm)
   2-Oxoglutarate [periplasm] + H+ [periplasm] <=> 2-Oxoglutarate [cytosol] + H+ [cytosol]
   Genes: WP_085152060.1

25. Allantoin transport in via proton symport (periplasm)
   Allantoin [periplasm] + H+ [periplasm] <=> Allantoin [cytosol] + H+ [cytosol]
   Genes: WP_085150239.1

26. Arsenite transporter via sodium antiport (periplasm)
   Arsenite [cytosol] + Sodium [periplasm] => Sodium [cytosol] + Arsenite [periplasm]
   Genes: WP_085150391.1

27. Arsenite efflux via ATP hydrolysis (periplasm), EC 3.6.3.16
   Arsenite [cytosol] + ATP [cytosol] + H2O [cytosol] => ADP [cytosol] + H+ [cytosol] + Phosphate [cytosol] + Arsenite [periplasm]
   Genes: WP_085155844.1

28. L-aspartate transport in via proton symport (periplasm)
   L-Aspartate [periplasm] + H+ [periplasm] => L-Aspartate [cytosol] + H+ [cytosol]
   Genes: WP_085152235.1

29. Butanesulfonate transport via ABC system (periplasm)
   ATP [cytosol] + H2O [cytosol] + Butanesulfonate [periplasm] => ADP [cytosol] + Butanesulfonate [cytosol] + H+ [cytosol] + Phosphate [cytosol]
   Genes: (WP_085150529.1 and WP_085150533.1 and WP_085152059.1) or (WP_085157264.1 and WP_085157267.1 and WP_085157270.1)

30. Butyrate transport via proton symport, reversible (periplasm)
   Butyrate (n-C4:0) [periplasm] + H+ [periplasm] <=> Butyrate (n-C4:0) [cytosol] + H+ [cytosol]
   Genes: WP_085153918.1

31. Butyrate transport via sodium symport (periplasm)
   Butyrate (n-C4:0) [periplasm] + Sodium [periplasm] => Butyrate (n-C4:0) [cytosol] + Sodium [cytosol]
   Genes: WP_085153918.1

32. Calcium transport via ABC system (periplasm), EC 3.6.3.8
   ATP [cytosol] + H2O [cytosol] + Calcium [periplasm] => ADP [cytosol] + Calcium [cytosol] + H+ [cytosol] + Phosphate [cytosol]
   Genes: WP_085155323.1

33. CO2 transporter via diffusion (periplasm)
   CO2 [periplasm] <=> CO2 [cytosol]
   Genes: none (spontaneous)

34. D-carnitine outward transport (H+ antiport)
   D-Carnitine [periplasm] + H+ [periplasm] <=> D-Carnitine [cytosol] + H+ [cytosol]
   Genes: WP_085151922.1

35. L-carnitine outward transport (H+ antiport)
   L-Carnitine [periplasm] + H+ [periplasm] <=> L-Carnitine [cytosol] + H+ [cytosol]
   Genes: WP_085151922.1

36. Crotonobetaine transport via ABC system (periplasm)
   ATP [cytosol] + H2O [cytosol] + Crotonobetaine [periplasm] => ADP [cytosol] + Crotonobetaine [cytosol] + H+ [cytosol] + Phosphate [cytosol]

37. Cronobetaine outward transport (H+ antiport)
   Crotonobetaine [periplasm] + H+ [periplasm] <=> Crotonobetaine [cytosol] + H+ [cytosol]
   Genes: WP_085151922.1

38. L-cysteine uptake via ABC system (periplasm), EC 3.6.3.21
   ATP [cytosol] + H2O [cytosol] + L-Cysteine [periplasm] => ADP [cytosol] + L-Cysteine [cytosol] + H+ [cytosol] + Phosphate [cytosol]
   Genes: WP_085151146.1 and WP_085151147.1 and WP_085151728.1

39. Ethanesulfonate transport via ABC system (periplasm)
   ATP [cytosol] + H2O [cytosol] + Ethanesulfonate [periplasm] => ADP [cytosol] + Ethanesulfonate [cytosol] + H+ [cytosol] + Phosphate [cytosol]
   Genes: (WP_085150454.1 and WP_085150466.1 and WP_085152059.1) or (WP_085150529.1 and WP_085150533.1 and WP_085152059.1)

40. Ethanol reversible transport via diffusion (periplasm)
   Ethanol [periplasm] <=> Ethanol [cytosol]
   Genes: none (spontaneous)

41. Fatty-acid--CoA ligase (isobutanoate transport via vectoral Co-A coupling)
   ATP [cytosol] + CoA [cytosol] + H+ [periplasm] + Isobutyrate [periplasm] => AMP [cytosol] + H+ [cytosol] + Diphosphate [cytosol] + Isobutyryl-CoA [cytosol]
   Genes: WP_085148937.1

42. Fatty-acid--CoA ligase (butanoate transport via vectoral Co-A coupling)
   ATP [cytosol] + CoA [cytosol] + Butyrate (n-C4:0) [periplasm] + H+ [periplasm] => AMP [cytosol] + Butanoyl-CoA [cytosol] + H+ [cytosol] + Diphosphate [cytosol]
   Genes: WP_085148937.1

43. Fatty-acid--CoA ligase (isovalerate transport via vectoral Co-A coupling)
   ATP [cytosol] + CoA [cytosol] + H+ [periplasm] + 3-Methylbutanoic acid [periplasm] => AMP [cytosol] + H+ [cytosol] + Diphosphate [cytosol] + Isovaleryl-CoA [cytosol]
   Genes: WP_085148937.1

44. Iron (II) transport via ABC system (GTP) (periplasm)
   GTP [cytosol] + H2O [cytosol] + Fe2+ [periplasm] => Fe2+ [cytosol] + GDP [cytosol] + H+ [cytosol] + Phosphate [cytosol]
   Genes: WP_085152574.1

45. Iron (III) transport via ABC system (GTP) (periplasm)
   GTP [cytosol] + H2O [cytosol] + Fe3+ [periplasm] => Fe3+ [cytosol] + GDP [cytosol] + H+ [cytosol] + Phosphate [cytosol]
   Genes: WP_085152574.1

46. Enterochelin transport2 via ABC system periplasm
   ATP [cytosol] + Enterochelin [cytosol] + H2O [cytosol] => ADP [cytosol] + H+ [cytosol] + Phosphate [cytosol] + Enterochelin [periplasm]
   Genes: WP_085155338.1

47. Enterochelin transport (secretion)
   Enterochelin [cytosol] + H+ [periplasm] => H+ [cytosol] + Enterochelin [periplasm]
   Genes: WP_085154278.1

48. Formamide transport
   Formamide [cytosol] <=> Formamide [periplasm]

49. D-galactose transport via ABC system (periplasm), EC 3.6.3.17
   ATP [cytosol] + H2O [cytosol] + D-Galactose [periplasm] => ADP [cytosol] + D-Galactose [cytosol] + H+ [cytosol] + Phosphate [cytosol]

50. D-gluconate transport via proton symport, reversible (periplasm)
   D-Gluconate [periplasm] + H+ [periplasm] <=> D-Gluconate [cytosol] + H+ [cytosol]
   Genes: WP_085151108.1

51. D-glucose transport in via proton symport (periplasm)
   D-Glucose [periplasm] + H+ [periplasm] => D-Glucose [cytosol] + H+ [cytosol]
   Genes: WP_085155634.1

52. L-glutamine transport via ABC system (periplasm), EC 3.6.3.21
   ATP [cytosol] + H2O [cytosol] + L-Glutamine [periplasm] => ADP [cytosol] + L-Glutamine [cytosol] + H+ [cytosol] + Phosphate [cytosol]
   Genes: WP_085150480.1 and WP_085151146.1

53. L-glutamate transport via proton symport, reversible (periplasm)
   L-Glutamate [periplasm] + H+ [periplasm] <=> L-Glutamate [cytosol] + H+ [cytosol]
   Genes: WP_085152235.1

54. 4-aminobutyrate/glutamate antiport (periplasm)
   4-Aminobutanoate [cytosol] + L-Glutamate [periplasm] <=> L-Glutamate [cytosol] + 4-Aminobutanoate [periplasm]

55. 4-aminobutyrate transport in via proton symport (periplasm)
   4-Aminobutanoate [periplasm] + H+ [periplasm] => 4-Aminobutanoate [cytosol] + H+ [cytosol]
   Genes: WP_085152662.1

56. Glycine betaine transport via proton symport (periplasm)
   Glycine betaine [periplasm] + H+ [periplasm] => Glycine betaine [cytosol] + H+ [cytosol]
   Genes: WP_085151922.1

57. Sn-Glycerol 3-phosphate transport via ABC system (periplasm), EC 3.6.3.20
   ATP [cytosol] + H2O [cytosol] + Glycerol 3-phosphate [periplasm] => ADP [cytosol] + Glycerol 3-phosphate [cytosol] + H+ [cytosol] + Phosphate [cytosol]

58. Glycerol transport via channel (periplasm)
   Glycerol [cytosol] <=> Glycerol [periplasm]
   Genes: none (spontaneous)

59. H2O transport via diffusion (periplasm)
   H2O [periplasm] <=> H2O [cytosol]
   Genes: WP_085151444.1 (can also be spontaneous)

60. Hydrogen transport diffusion (periplasm)
   H2 [periplasm] <=> H2 [cytosol]
   Genes: none (spontaneous)

61. 3-hydroxycinnamic acid transport via proton symport, reversible (periplasm)
   3-hydroxycinnamic acid [periplasm] + H+ [periplasm] <=> 3-hydroxycinnamic acid [cytosol] + H+ [cytosol]
   Genes: WP_085149648.1

62. Hexanoate transport via proton symport, reversible (periplasm)
   H+ [periplasm] + Hexanoate (n-C6:0) [periplasm] <=> H+ [cytosol] + Hexanoate (n-C6:0) [cytosol]

63. L-histidine transport via ABC system (periplasm), EC 3.6.3.21
   ATP [cytosol] + H2O [cytosol] + L-Histidine [periplasm] => ADP [cytosol] + H+ [cytosol] + L-Histidine [cytosol] + Phosphate [cytosol]
   Genes: WP_085150480.1 and WP_085151146.1

64. L-histidine reversible transport via proton symport (periplasm)
   H+ [periplasm] + L-Histidine [periplasm] <=> H+ [cytosol] + L-Histidine [cytosol]

65. 3-(3-hydroxyphenyl)propionate transport via proton symport, reversible (periplasm)
   3-(3-hydroxy-phenyl)propionate [periplasm] + H+ [periplasm] <=> 3-(3-hydroxy-phenyl)propionate [cytosol] + H+ [cytosol]
   Genes: WP_085149648.1

66. Isethionate transport via ABC system (periplasm)
   ATP [cytosol] + H2O [cytosol] + Isethionic acid [periplasm] => ADP [cytosol] + H+ [cytosol] + Isethionic acid [cytosol] + Phosphate [cytosol]
   Genes: (WP_085150454.1 and WP_085150466.1 and WP_085152059.1) or (WP_085150529.1 and WP_085150533.1 and WP_085152059.1) or (WP_085157264.1 and WP_085157267.1 and WP_085157270.1)

67. Lactose transport via proton aniport (periplasm)
   Lactose [cytosol] + H+ [periplasm] => H+ [cytosol] + Lactose [periplasm]
   Genes: WP_085148091.1

68. Methanol reversible transport via diffusion (periplasm)
   Methanol [periplasm] <=> Methanol [cytosol]
   Genes: none (spontaneous)

69. Manganese (Mn+2) transport in via proton symport (periplasm)
   H+ [periplasm] + Mn2+ [periplasm] => H+ [cytosol] + Mn2+ [cytosol]
   Genes: WP_085155276.1 or (WP_085151035.1 and WP_085151036.1 and WP_085151037.1)

70. Methanesulfonate transport via ABC system (periplasm)
   ATP [cytosol] + H2O [cytosol] + Methanesulfonate [periplasm] => ADP [cytosol] + H+ [cytosol] + Methanesulfonate [cytosol] + Phosphate [cytosol]
   Genes: (WP_085150454.1 and WP_085150466.1 and WP_085152059.1) or (WP_085150529.1 and WP_085150533.1 and WP_085152059.1)

71. Nitrate transport in via proton symport (periplasm)
   H+ [periplasm] + Nitrate [periplasm] => H+ [cytosol] + Nitrate [cytosol]

72. Oxalate:Formate antiporter (periplasm)
   Formate [cytosol] + Oxalate [periplasm] <=> Oxalate [cytosol] + Formate [periplasm]

73. Phosphatidate transport via ABC system (n-C12:0, periplasm)
   ATP [cytosol] + H2O [cytosol] + 1,2-didodecanoyl-sn-glycerol 3-phosphate [cytosol] => ADP [cytosol] + H+ [cytosol] + Phosphate [cytosol] + 1,2-didodecanoyl-sn-glycerol 3-phosphate [periplasm]
   Genes: WP_085155463.1

74. Phosphatidate transport via ABC system (n-C14:0, periplasm)
   ATP [cytosol] + H2O [cytosol] + 1,2-ditetradecanoyl-sn-glycerol 3-phosphate [cytosol] => ADP [cytosol] + H+ [cytosol] + Phosphate [cytosol] + 1,2-ditetradecanoyl-sn-glycerol 3-phosphate [periplasm]
   Genes: WP_085155463.1

75. Phosphatidate transport via ABC system (n-C16:0, periplasm)
   ATP [cytosol] + H2O [cytosol] + 1,2-dihexadecanoyl-sn-glycerol 3-phosphate [cytosol] => ADP [cytosol] + H+ [cytosol] + Phosphate [cytosol] + 1,2-dihexadecanoyl-sn-glycerol 3-phosphate [periplasm]
   Genes: WP_085155463.1

76. Phosphatidate transport via ABC system (n-C16:1, periplasm)
   ATP [cytosol] + H2O [cytosol] + 1,2-dihexadec-9-enoyl-sn-glycerol 3-phosphate [cytosol] => ADP [cytosol] + H+ [cytosol] + Phosphate [cytosol] + 1,2-dihexadec-9-enoyl-sn-glycerol 3-phosphate [periplasm]
   Genes: WP_085155463.1

77. Phosphatidate transport via ABC system (n-C18:1, periplasm)
   ATP [cytosol] + H2O [cytosol] + 1,2-dioctadec-11-enoyl-sn-glycerol 3-phosphate [cytosol] => ADP [cytosol] + H+ [cytosol] + Phosphate [cytosol] + 1,2-dioctadec-11-enoyl-sn-glycerol 3-phosphate [periplasm]
   Genes: WP_085155463.1

78. Phosphatidylethanolamine transport via ABC system (n-C12:0, periplasm)
   ATP [cytosol] + H2O [cytosol] + Phosphatidylethanolamine (didodecanoyl, n-C12:0) [cytosol] => ADP [cytosol] + H+ [cytosol] + Phosphate [cytosol] + Phosphatidylethanolamine (didodecanoyl, n-C12:0) [periplasm]
   Genes: WP_085153025.1 or WP_085155463.1

79. Phosphatidylethanolamine transport via ABC system (n-C14:0, periplasm)
   ATP [cytosol] + H2O [cytosol] + Phosphatidylethanolamine (ditetradecanoyl, n-C14:0) [cytosol] => ADP [cytosol] + H+ [cytosol] + Phosphate [cytosol] + Phosphatidylethanolamine (ditetradecanoyl, n-C14:0) [periplasm]
   Genes: WP_085155463.1

80. Phosphatidylethanolamine transport via ABC system (n-C14:1, periplasm)
   ATP [cytosol] + H2O [cytosol] + Phosphatidylethanolamine (ditetradec-7-enoyl, n-C14:1) [cytosol] => ADP [cytosol] + H+ [cytosol] + Phosphate [cytosol] + Phosphatidylethanolamine (ditetradec-7-enoyl, n-C14:1) [periplasm]
   Genes: WP_085155463.1

81. Phosphatidylethanolamine transport via ABC system (n-C16:0, periplasm)
   ATP [cytosol] + H2O [cytosol] + Phosphatidylethanolamine (dihexadecanoyl, n-C16:0) [cytosol] => ADP [cytosol] + H+ [cytosol] + Phosphate [cytosol] + Phosphatidylethanolamine (dihexadecanoyl, n-C16:0) [periplasm]
   Genes: WP_085153025.1 or WP_085155463.1

82. Phosphatidylethanolamine transport via ABC system (n-C16:1, periplasm)
   ATP [cytosol] + H2O [cytosol] + Phosphatidylethanolamine (dihexadec-9enoyl, n-C16:1) [cytosol] => ADP [cytosol] + H+ [cytosol] + Phosphate [cytosol] + Phosphatidylethanolamine (dihexadec-9enoyl, n-C16:1) [periplasm]
   Genes: WP_085153025.1 or WP_085155463.1

83. Phosphatidylethanolamine transport via ABC system (n-C18:0, periplasm)
   ATP [cytosol] + H2O [cytosol] + Phosphatidylethanolamine (dioctadecanoyl, n-C18:0) [cytosol] => ADP [cytosol] + H+ [cytosol] + Phosphate [cytosol] + Phosphatidylethanolamine (dioctadecanoyl, n-C18:0) [periplasm]
   Genes: WP_085153025.1 or WP_085155463.1

84. Phosphatidylethanolamine transport via ABC system (n-C18:1, periplasm)
   ATP [cytosol] + H2O [cytosol] + Phosphatidylethanolamine (dioctadec-11-enoyl, n-C18:1) [cytosol] => ADP [cytosol] + H+ [cytosol] + Phosphate [cytosol] + Phosphatidylethanolamine (dioctadec-11-enoyl, n-C18:1) [periplasm]
   Genes: WP_085153025.1 or WP_085155463.1

85. Phosphatidylglycerol transport via ABC system (n-C12:0, periplasm)
   ATP [cytosol] + H2O [cytosol] + Phosphatidylglycerol (didodecanoyl, n-C12:0) [cytosol] => ADP [cytosol] + H+ [cytosol] + Phosphate [cytosol] + Phosphatidylglycerol (didodecanoyl, n-C12:0) [periplasm]
   Genes: WP_085155463.1

86. Phosphatidylglycerol transport via ABC system (n-C14:0, periplasm)
   ATP [cytosol] + H2O [cytosol] + Phosphatidylglycerol (ditetradecanoyl, n-C14:0) [cytosol] => ADP [cytosol] + H+ [cytosol] + Phosphate [cytosol] + Phosphatidylglycerol (ditetradecanoyl, n-C14:0) [periplasm]
   Genes: WP_085155463.1

87. Phosphatidylglycerol transport via ABC system (n-C14:1, periplasm)
   ATP [cytosol] + H2O [cytosol] + Phosphatidylglycerol (ditetradec-7-enoyl, n-C14:1) [cytosol] => ADP [cytosol] + H+ [cytosol] + Phosphate [cytosol] + Phosphatidylglycerol (ditetradec-7-enoyl, n-C14:1) [periplasm]
   Genes: WP_085155463.1

88. Phosphatidylglycerol transport via ABC system (n-C16:0, periplasm)
   ATP [cytosol] + H2O [cytosol] + Phosphatidylglycerol (dihexadecanoyl, n-C16:0) [cytosol] => ADP [cytosol] + H+ [cytosol] + Phosphate [cytosol] + Phosphatidylglycerol (dihexadecanoyl, n-C16:0) [periplasm]
   Genes: WP_085155463.1

89. Phosphatidylglycerol transport via ABC system (n-C16:1, periplasm)
   ATP [cytosol] + H2O [cytosol] + Phosphatidylglycerol (dihexadec-9-enoyl, n-C16:1) [cytosol] => ADP [cytosol] + H+ [cytosol] + Phosphate [cytosol] + Phosphatidylglycerol (dihexadec-9-enoyl, n-C16:1) [periplasm]
   Genes: WP_085155463.1

90. Phosphatidylglycerol transport via ABC system (n-C18:0, periplasm)
   ATP [cytosol] + H2O [cytosol] + Phosphatidylglycerol (dioctadecanoyl, n-C18:0) [cytosol] => ADP [cytosol] + H+ [cytosol] + Phosphate [cytosol] + Phosphatidylglycerol (dioctadecanoyl, n-C18:0) [periplasm]
   Genes: WP_085155463.1

91. Phosphatidylglycerol transport via ABC system (n-C18:1, periplasm)
   ATP [cytosol] + H2O [cytosol] + Phosphatidylglycerol (dioctadec-11-enoyl, n-C18:1) [cytosol] => ADP [cytosol] + H+ [cytosol] + Phosphate [cytosol] + Phosphatidylglycerol (dioctadec-11-enoyl, n-C18:1) [periplasm]
   Genes: WP_085155463.1

92. Phosphatidylglycerophosphate transport via ABC system (n-C16:0, periplasm)
   ATP [cytosol] + H2O [cytosol] + Phosphatidylglycerophosphate (dihexadecanoyl, n-C16:0) [cytosol] => ADP [cytosol] + H+ [cytosol] + Phosphate [cytosol] + Phosphatidylglycerophosphate (dihexadecanoyl, n-C16:0) [periplasm]
   Genes: WP_085153025.1 or WP_085155463.1

93. Phosphatidylglycerophosphate transport via ABC system (n-C16:1, periplasm)
   ATP [cytosol] + H2O [cytosol] + Phosphatidylglycerophosphate (dihexadec-9-enoyl, n-C16:1) [cytosol] => ADP [cytosol] + H+ [cytosol] + Phosphate [cytosol] + Phosphatidylglycerophosphate (dihexadec-9-enoyl, n-C16:1) [periplasm]
   Genes: WP_085153025.1 or WP_085155463.1

94. Protoheme transport via ABC system (periplasm), EC 3.6.3.41
   ATP [cytosol] + H2O [cytosol] + Protoheme [cytosol] => ADP [cytosol] + H+ [cytosol] + Phosphate [cytosol] + Protoheme [periplasm]

95. H+/Propionate symporter (periplasm)
   H+ [periplasm] + Propionate (n-C3:0) [periplasm] => H+ [cytosol] + Propionate (n-C3:0) [cytosol]
   Genes: WP_085153918.1

96. Na+/Propionate symporter (periplasm)
   Sodium [periplasm] + Propionate (n-C3:0) [periplasm] => Sodium [cytosol] + Propionate (n-C3:0) [cytosol]
   Genes: WP_085148624.1 or WP_085153918.1

97. L-proline reversible transport via proton symport (periplasm)
   H+ [periplasm] + L-Proline [periplasm] <=> H+ [cytosol] + L-Proline [cytosol]
   Genes: WP_085151922.1

98. Na+/Proline-L symporter (periplasm)
   Sodium [periplasm] + L-Proline [periplasm] => Sodium [cytosol] + L-Proline [cytosol]
   Genes: WP_085148624.1

99. Putrescine transport via ABC system (periplasm), EC 3.6.3.31
   ATP [cytosol] + H2O [cytosol] + Putrescine [periplasm] => ADP [cytosol] + H+ [cytosol] + Phosphate [cytosol] + Putrescine [cytosol]
   Genes: (WP_085149180.1 and WP_085151097.1 and WP_085152925.1 and WP_085153044.1) or (WP_085151096.1 and WP_085151097.1 and WP_085151098.1 and WP_085152925.1) or (WP_085151097.1 and WP_085151098.1 and WP_085152925.1 and WP_085153042.1)

100. Putrescine transport in via proton symport
   H+ [periplasm] + Putrescine [periplasm] => H+ [cytosol] + Putrescine [cytosol]
   Genes: WP_085152467.1

101. Pyruvate reversible transport via proton symport (periplasm)
   H+ [periplasm] + Pyruvate [periplasm] <=> H+ [cytosol] + Pyruvate [cytosol]
   Genes: WP_085153918.1

102. Pyruvate transport via sodium symport
   Sodium [periplasm] + Pyruvate [periplasm] => Sodium [cytosol] + Pyruvate [cytosol]
   Genes: WP_085153918.1

103. D-ribose transport via ABC system (periplasm), EC 3.6.3.17
   ATP [cytosol] + H2O [cytosol] + D-Ribose [periplasm] => ADP [cytosol] + H+ [cytosol] + Phosphate [cytosol] + D-Ribose [cytosol]
   Genes: WP_085149407.1 and WP_085149409.1 and WP_085150046.1

104. Salmochelin S4 transport via ABC system periplasm
   ATP [cytosol] + H2O [cytosol] + Salmochelin-S4 [cytosol] => ADP [cytosol] + H+ [cytosol] + Phosphate [cytosol] + Salmochelin-S4 [periplasm]
   Genes: WP_085155338.1

105. Shikimate transport in via proton symport (periplasm)
   H+ [periplasm] + Shikimate [periplasm] => H+ [cytosol] + Shikimate [cytosol]
   Genes: WP_085152129.1 or WP_085153805.1 or WP_085155947.1

106. Sulfoacetate transport via ABC system (periplasm)
   ATP [cytosol] + H2O [cytosol] + Sulfoacetate [periplasm] => ADP [cytosol] + H+ [cytosol] + Phosphate [cytosol] + Sulfoacetate [cytosol]
   Genes: WP_085150529.1 and WP_085150533.1 and WP_085152059.1

107. Taurine transport via ABC system (periplasm), EC 3.6.3.36
   ATP [cytosol] + H2O [cytosol] + Taurine [periplasm] => ADP [cytosol] + H+ [cytosol] + Phosphate [cytosol] + Taurine [cytosol]
   Genes: (WP_085150454.1 and WP_085150466.1 and WP_085152059.1) or (WP_085157264.1 and WP_085157267.1 and WP_085157270.1)

108. Uracil transport in via proton symport (periplasm)
   H+ [periplasm] + Uracil [periplasm] => H+ [cytosol] + Uracil [cytosol]
   Genes: WP_085151611.1

109. L-arabinose transport via proton symport (periplasm)
   L-Arabinose [periplasm] + H+ [periplasm] <=> L-Arabinose [cytosol] + H+ [cytosol]

110. L-arabinose transport via proton antiport (periplasm)
   L-Arabinose [cytosol] + H+ [periplasm] => H+ [cytosol] + L-Arabinose [periplasm]
   Genes: WP_085148091.1

111. L-arginine transport via ABC system (periplasm), EC 3.6.3.21
   ATP [cytosol] + H2O [cytosol] + L-Arginine [periplasm] => ADP [cytosol] + L-Arginine [cytosol] + H+ [cytosol] + Phosphate [cytosol]
   Genes: WP_085150480.1 and WP_085151146.1

112. Arginine/ornithine antiporter (periplasm)
   Ornithine [cytosol] + L-Arginine [periplasm] <=> L-Arginine [cytosol] + Ornithine [periplasm]
   Genes: WP_085149701.1

113. L-arginine transport out via proton antiport (cytoplasm to periplasm)
   L-Arginine [cytosol] + H+ [periplasm] => H+ [cytosol] + L-Arginine [periplasm]
   Genes: WP_085156851.1

114. Arsenate reversible transport via symport (periplasm)
   H+ [periplasm] + Arsenate [periplasm] <=> Arsenate [cytosol] + H+ [cytosol]

115. Arsenate transporter via sodium antiport (periplasm)
   Arsenate [cytosol] + Sodium [periplasm] => Sodium [cytosol] + Arsenate [periplasm]
   Genes: WP_085150391.1

116. D-arabinose transport via proton symport (periplasm)
   H+ [periplasm] + D Arabinose [periplasm] => H+ [cytosol] + D Arabinose [cytosol]

117. D-arabinose transport via proton antiport (periplasm)
   H+ [periplasm] + D Arabinose [cytosol] => H+ [cytosol] + D Arabinose [periplasm]
   Genes: WP_085148091.1 or WP_085150048.1

118. Glutathione export via ABC system (cytoplasm to periplasm)
   ATP [cytosol] + Reduced glutathione [cytosol] + H2O [cytosol] => ADP [cytosol] + H+ [cytosol] + Phosphate [cytosol] + Reduced glutathione [periplasm]
   Genes: WP_085156606.1

119. Reduced glutathione via ABC system (periplasm)
   ATP [cytosol] + H2O [cytosol] + Reduced glutathione [periplasm] => ADP [cytosol] + Reduced glutathione [cytosol] + H+ [cytosol] + Phosphate [cytosol]
   Genes: WP_085151336.1 and WP_085152484.1 and WP_085152485.1 and WP_085156366.1

120. L-lysine transport via ABC system (periplasm), EC 3.6.3.21
   ATP [cytosol] + H2O [cytosol] + L-Lysine [periplasm] => ADP [cytosol] + H+ [cytosol] + L-Lysine [cytosol] + Phosphate [cytosol]
   Genes: WP_085150480.1 and WP_085151146.1

121. L-lysine transport out via proton antiport (cytoplasm to periplasm)
   L-Lysine [cytosol] + H+ [periplasm] => H+ [cytosol] + L-Lysine [periplasm]
   Genes: WP_085156851.1

122. Melibiose transport in via symport (periplasm)
   H+ [periplasm] + Melibiose [periplasm] => H+ [cytosol] + Melibiose [cytosol]

123. Melibiose transport in via antiport (periplasm)
   Melibiose [cytosol] + H+ [periplasm] => H+ [cytosol] + Melibiose [periplasm]
   Genes: WP_085148091.1

124. Spermidine transport via ABC system (periplasm), EC 3.6.3.31
   ATP [cytosol] + H2O [cytosol] + Spermidine [periplasm] => ADP [cytosol] + H+ [cytosol] + Phosphate [cytosol] + Spermidine [cytosol]
   Genes: (WP_085151096.1 and WP_085151097.1 and WP_085151098.1 and WP_085152925.1) or (WP_085151097.1 and WP_085151098.1 and WP_085152925.1 and WP_085153042.1)

125. Spermidine transport out via proton antiport (periplasm)
   Spermidine [cytosol] + H+ [periplasm] => H+ [cytosol] + Spermidine [periplasm]
   Genes: WP_085151192.1 and WP_085153885.1

126. L-threonine efflux transport via proton antiport (periplasm)
   L-Threonine [cytosol] + H+ [periplasm] => H+ [cytosol] + L-Threonine [periplasm]
   Genes: WP_085151226.1

127. L-threonine reversible transport via proton symport (periplasm)
   H+ [periplasm] + L-Threonine [periplasm] <=> H+ [cytosol] + L-Threonine [cytosol]

Genes: WP_085153918.1, WP_085152060.1, WP_085149648.1, WP_085153101.1, WP_085152662.1, WP_085150239.1, WP_085148091.1, WP_085150480.1, WP_085151146.1, WP_085149701.1, WP_085156851.1, WP_085150391.1, WP_085155844.1, WP_085152235.1, WP_085150529.1, WP_085150533.1, WP_085152059.1, WP_085157264.1, WP_085157267.1, WP_085157270.1, WP_085155323.1, WP_085151922.1, WP_085151147.1, WP_085151728.1, WP_085150048.1, WP_085150454.1, WP_085150466.1, WP_085148937.1, WP_085152574.1, WP_085155338.1, WP_085154278.1, WP_085151108.1, WP_085155634.1, WP_085156606.1, WP_085151336.1, WP_085152484.1, WP_085152485.1, WP_085156366.1, WP_085151444.1, WP_085155276.1, WP_085151035.1, WP_085151036.1, WP_085151037.1, WP_085155463.1, WP_085153025.1, WP_085148624.1, WP_085149180.1, WP_085151097.1, WP_085152925.1, WP_085153044.1, WP_085151096.1, WP_085151098.1, WP_085153042.1, WP_085152467.1, WP_085149407.1, WP_085149409.1, WP_085150046.1, WP_085152129.1, WP_085153805.1, WP_085155947.1, WP_085151192.1, WP_085153885.1, WP_085151226.1, WP_085151611.1

Subsystem: Transport, Inner Membrane